A KEGG organism pathway
Organism: Methanobacterium paludis (Prokaryotes > Archaea > Methanobacteriota > Methanobacterium)
Projected from a reference pathway through KEGG orthologs, so not all of it need apply to this organism.

Reaction sequence 1
1) D-Fructose 6-phosphate <=> D-arabino-Hex-3-ulose 6-phosphate. D-arabino-Hex-3-ulose 6-phosphate <=> D-Fructose 6-phosphate (R05339, EC 5.3.1.27). Catalysed by 6-phospho-3-hexuloisomerase: MSWAN_0109, MSWAN_0280, MSWAN_1744.
2) D-arabino-Hex-3-ulose 6-phosphate <=> D-Ribulose 5-phosphate. D-Ribulose 5-phosphate + Formaldehyde <=> D-arabino-Hex-3-ulose 6-phosphate (R05338, EC 4.1.2.43). Catalysed by 3-hexulose-6-phosphate synthase: MSWAN_0326; bifunctional enzyme Fae/Hps: MSWAN_0017.
3) D-Ribulose 5-phosphate <=> D-Ribose 5-phosphate. D-Ribose 5-phosphate <=> D-Ribulose 5-phosphate (R01056, EC 5.3.1.6). Catalysed by ribose 5-phosphate isomerase A: MSWAN_1215.

Further reactions
  D-Fructose 1,6-bisphosphate <=> D-Glyceraldehyde 3-phosphate. D-Fructose 1,6-bisphosphate <=> Glycerone phosphate + D-Glyceraldehyde 3-phosphate (R01068, EC 4.1.2.13). Catalysed by fructose 1,6-bisphosphate aldolase/phosphatase: MSWAN_1783; fructose-bisphosphate aldolase / 2-amino-3,7-dideoxy-D-threo-hept-6-ulosonate synthase: MSWAN_0907.
  D-Ribose 5-phosphate <=> 5-Phospho-alpha-D-ribose 1-diphosphate. ATP + D-Ribose 5-phosphate <=> AMP + 5-Phospho-alpha-D-ribose 1-diphosphate (R01049, EC 2.7.6.1). Catalysed by ribose-phosphate pyrophosphokinase: MSWAN_0443.
  D-Fructose 1,6-bisphosphate => D-Fructose 6-phosphate. D-Fructose 1,6-bisphosphate + H2O <=> D-Fructose 6-phosphate + Orthophosphate (R00762, EC 3.1.3.11). Catalysed by fructose 1,6-bisphosphate aldolase/phosphatase: MSWAN_1783.
  alpha-D-Ribose 1-phosphate <=> D-Ribose 5-phosphate (R01057, EC 5.4.2.2). Catalysed by phosphomannomutase / phosphoglucomutase: MSWAN_0179, MSWAN_1539.
  2-Deoxy-D-ribose 5-phosphate <=> D-Glyceraldehyde 3-phosphate. 2-Deoxy-D-ribose 5-phosphate <=> D-Glyceraldehyde 3-phosphate + Acetaldehyde (R01066, EC 4.1.2.4). Catalysed by deoxyribose-phosphate aldolase: MSWAN_0690.

The pathway described above: Pentose phosphate pathway - Methanobacterium paludis
KEGG pathway mew00030
Class: Metabolism > Carbohydrate metabolism

Modules complete in this genome
  PRPP biosynthesis, ribose-5P => PRPP (M00005)
  Pentose phosphate pathway, archaea, fructose-6P => ribose-5P (M00580)
